L-valine biosynthesis in Veillonella montpellierensis DNF00314

Class: Amino-acid biosynthesis. Proteins placed by automatic annotation (unreviewed entries).

Sub-pathway: L-valine from pyruvate
Step 1 of 4: acetolactate synthase (EC 2.2.1.6). Genes: HMPREF0872_05205 (A0A096AKB6), HMPREF0872_02570 (A0A096ALN1), HMPREF0872_02565 (A0A096BZ07), HMPREF0872_05200 (A0A096CPJ7)
  2 pyruvate + H(+) = (2S)-2-acetolactate + CO2 [RHEA:25249]
Step 2 of 4: ketol-acid reductoisomerase (NADP(+)) (EC 1.1.1.86); ketol-acid reductoisomerase [NAD(P)(+)] (EC 1.1.1.383). Genes: ilvC (HMPREF0872_05190, A0A096BWZ8)
  (2R)-2,3-dihydroxy-3-methylbutanoate + NADP(+) = (2S)-2-acetolactate + NADPH + H(+) [RHEA:22068]
  (2R,3R)-2,3-dihydroxy-3-methylpentanoate + NADP(+) = (S)-2-ethyl-2-hydroxy-3-oxobutanoate + NADPH + H(+) [RHEA:13493]
Step 3 of 4: dihydroxy-acid dehydratase (EC 4.2.1.9). Genes: ilvD (HMPREF0872_05215, A0A096BX06)
  (2R,3R)-2,3-dihydroxy-3-methylpentanoate = (S)-3-methyl-2-oxopentanoate + H2O [RHEA:27694]
  (2R)-2,3-dihydroxy-3-methylbutanoate = 3-methyl-2-oxobutanoate + H2O [RHEA:24809]
Step 4 of 4: branched-chain-amino-acid transaminase (EC 2.6.1.42). Genes: HMPREF0872_01695 (A0A096ANT0)
  L-valine + 2-oxoglutarate = 3-methyl-2-oxobutanoate + L-glutamate [RHEA:24813]
  L-leucine + 2-oxoglutarate = 4-methyl-2-oxopentanoate + L-glutamate [RHEA:18321]
  L-isoleucine + 2-oxoglutarate = (S)-3-methyl-2-oxopentanoate + L-glutamate [RHEA:24801]
